MapMan bin: Protein translocation > mitochondrion > outer mitochondrion membrane TOM translocation system > Tom6 component
Species: Chondrus crispus
Database: MapMan bin assignment (Mercator4 X4, Ensembl Plants 39)
Identifier: 23.2.1.2
Parent bin: Protein translocation > mitochondrion > outer mitochondrion membrane TOM translocation system

Genes assigned to this bin (1):
- CHC_T00006081001 (hypothetical protein)
